Malonyl-CoA biosynthesis in Phtheirospermum japonicum

Class: Lipid metabolism. Proteins placed by automatic annotation (unreviewed entries).

Sub-pathway: malonyl-CoA from acetyl-CoA
Step 1 of 1: biotin carboxylase (EC 6.3.4.14). Genes: PHJA_001545000 (A0A830C4J1)
  N(6)-biotinyl-L-lysyl-[protein] + hydrogencarbonate + ATP = N(6)-carboxybiotinyl-L-lysyl-[protein] + ADP + phosphate + H(+) [RHEA:13501]
Step 1 of 1: biotin carboxylase (EC 6.3.4.14); acetyl-CoA carboxylase (EC 6.4.1.2). Genes: PHJA_000596400 (A0A830BKV8)
  N(6)-biotinyl-L-lysyl-[protein] + hydrogencarbonate + ATP = N(6)-carboxybiotinyl-L-lysyl-[protein] + ADP + phosphate + H(+) [RHEA:13501]
  hydrogencarbonate + acetyl-CoA + ATP = malonyl-CoA + ADP + phosphate + H(+) [RHEA:11308]
Step 1 of 1: acetyl-CoA carboxytransferase (EC 2.1.3.15). Genes: PHJA_001445800 (A0A830CCQ3), PHJA_002807300 (A0A830D7L3)
  N(6)-carboxybiotinyl-L-lysyl-[protein] + acetyl-CoA = N(6)-biotinyl-L-lysyl-[protein] + malonyl-CoA [RHEA:54728]

Not placed at a step:
Other members. Genes: PHJA_000047700 (A0A830B0Z4), PHJA_000505600 (A0A830BC44), PHJA_001445700 (A0A830C9C2)
